Organism: Rattus norvegicus (translated from human by orthology)

Regulation collected from pathway and interaction resources:
1. Furin acts on [this gene product] [HPRD, HPRD-phos; PMID 12482870]
2. E2f4 regulates transcription of [this gene product] [HTRIdb; PMID 17531812]

Target: Sorcs1
Identifier: A0A8I6AEA1